Terpenoid backbone biosynthesis - Methylosinus sporium
KEGG pathway mspr00900
Organism: Methylosinus sporium (Prokaryotes > Bacteria > Alphaproteobacteria > Methylosinus)
Projected from a reference pathway through KEGG orthologs, so not all of it need apply to this organism.
Only part of this genome's gene assignments is listed here.
Class: Metabolism > Metabolism of terpenoids and polyketides

## C10-C20 isoprenoid biosynthesis, bacteria (module M00364, partly present)
1. Dimethylallyl diphosphate + Isopentenyl diphosphate => Geranyl diphosphate. Dimethylallyl diphosphate + Isopentenyl diphosphate <=> Diphosphate + Geranyl diphosphate (R01658, EC 2.5.1.1). Catalysed by farnesyl diphosphate synthase: MSP5_001978.
2. Geranyl diphosphate + Isopentenyl diphosphate => trans,trans-Farnesyl diphosphate. Geranyl diphosphate + Isopentenyl diphosphate <=> Diphosphate + trans,trans-Farnesyl diphosphate (R02003, EC 2.5.1.10). Catalysed by farnesyl diphosphate synthase: MSP5_001978.
3. trans,trans-Farnesyl diphosphate + Isopentenyl diphosphate => Geranylgeranyl diphosphate. Reaction R02061.

## Further reactions
* D-Glyceraldehyde 3-phosphate + Pyruvate <=> 1-Deoxy-D-xylulose 5-phosphate. Pyruvate + D-Glyceraldehyde 3-phosphate <=> 1-Deoxy-D-xylulose 5-phosphate + CO2 (R05636, EC 2.2.1.7). Catalysed by 1-deoxy-D-xylulose-5-phosphate synthase: dxs (MSP5_002073).
* 1-Deoxy-D-xylulose 5-phosphate => 2-C-Methyl-D-erythritol 4-phosphate. 2-C-Methyl-D-erythritol 4-phosphate + NADP+ <=> 1-Deoxy-D-xylulose 5-phosphate + NADPH + H+ (R05688, EC 1.1.1.267). Catalysed by 1-deoxy-D-xylulose-5-phosphate reductoisomerase: dxr (MSP5_000479).
* 2-C-Methyl-D-erythritol 2,4-cyclodiphosphate => 1-Hydroxy-2-methyl-2-butenyl 4-diphosphate. 2-C-Methyl-D-erythritol 2,4-cyclodiphosphate + 2 Reduced ferredoxin <=> 1-Hydroxy-2-methyl-2-butenyl 4-diphosphate + H2O + 2 Oxidized ferredoxin (R08689, EC 1.17.7.1). Catalysed by (E)-4-hydroxy-3-methylbut-2-enyl-diphosphate synthase: ispG (MSP5_002058).
* 2-C-Methyl-D-erythritol 2,4-cyclodiphosphate => 1-Hydroxy-2-methyl-2-butenyl 4-diphosphate. 1-Hydroxy-2-methyl-2-butenyl 4-diphosphate + H2O + Oxidized flavodoxin <=> 2-C-Methyl-D-erythritol 2,4-cyclodiphosphate + Reduced flavodoxin (R10859, EC 1.17.7.3). Catalysed by (E)-4-hydroxy-3-methylbut-2-enyl-diphosphate synthase: ispG.
